Disease: Rapp-Hodgkin syndrome
Species: Mus musculus
Database: Rat Genome Database disease ontology annotations
Description: An ectodermal dysplasia characterized by abnormal development of ectodermal tissues including the skin, hair, nails, teeth and sweat glands and anhidrotic ectodermal dysplasia with cleft lip/palate.
Identifier: DOID:0060330
Synonyms: anhidrotic ectodermal dysplasia with cleft lip/palate; ectodermal dysplasia, Rapp-Hodgkin type; ectodermal dysplasia syndrome, Rapp-Hodgkin type; RHS
Parent terms: is a autosomal dominant disease; is a ectodermal dysplasia; is a syndrome; is a cleft palate; is a cleft lip
Evidence codes: ISO sequence orthology

Genes annotated directly (1):
- Trp63 (transformation related protein 63): ISO from OMIM; ISO from ClinVar PMID:10535733; ISO from CTD PMID:15748593
